One subsystem of AGORA2 Coprococcus eutactus ERR1022287, a genome-scale metabolic model of Coprococcus eutactus ERR1022287, version 2.01: 166 reactions and 18 genes (part 2 of 2).

88. anteisopentadecanoyl-phosphatidylserine decarboxylase, EC 4.1.1.65
   H+ + Phosphatidylserine (12-methyl-tetradecanoyl, anteiso-C15) → CO2 + Phosphatidylethanolamine (12-methyl-tetradecanoyl, anteiso-C15)  (cytosol)
   Genes: ERR1022287.contigs.RAST.CDS.1794

89. anteisoheptadecanoyl-glycerol-3-phosphate O-acyltransferase, EC 2.3.1.15
   fa12coa,Anteiso-C17:0 CoA Anteisoheptadecanoyl-CoA + Glycerol 3-phosphate → 1-anteisoheptadecanoyl-sn-glycerol 3-phosphate (14-methyl-hexadecanoyl, anteiso-C17) + CoA  (cytosol)
   Genes: ERR1022287.contigs.RAST.CDS.1875 and ERR1022287.contigs.RAST.CDS.1916

90. anteisoheptadecanoyl-1-acylglycerol-3-phosphate O-acyltransferase, EC 2.3.1.51
   1-anteisoheptadecanoyl-sn-glycerol 3-phosphate (14-methyl-hexadecanoyl, anteiso-C17) + fa12coa,Anteiso-C17:0 CoA Anteisoheptadecanoyl-CoA → CoA + 1,2-dianteisoheptadecanoyl-sn-glycerol 3-phosphate (14-methyl-hexadecanoyl, anteiso-C17)  (cytosol)
   Genes: ERR1022287.contigs.RAST.CDS.1461 or ERR1022287.contigs.RAST.CDS.2525 or ERR1022287.contigs.RAST.CDS.397

91. anteisoheptadecanoyl-phosphatidate cytidylyltransferase, EC 2.7.7.41
   CTP + H+ + 1,2-dianteisoheptadecanoyl-sn-glycerol 3-phosphate (14-methyl-hexadecanoyl, anteiso-C17) → CDP-1,2-dianteisoheptadecanoylglycerol (14-methyl-hexadecanoyl, anteiso-C17) + Diphosphate  (cytosol)
   Genes: ERR1022287.contigs.RAST.CDS.1666

92. anteisoheptadecanoyl-CDPdiacylglycerolsn-glycerol-3-phosphate 3-phosphatidyltransferase, EC 2.7.8.5
   CDP-1,2-dianteisoheptadecanoylglycerol (14-methyl-hexadecanoyl, anteiso-C17) + Glycerol 3-phosphate → CMP + H+ + Phosphatidylglycerophosphate (14-methyl-hexadecanoyl, anteiso-C17)  (cytosol)
   Genes: ERR1022287.contigs.RAST.CDS.1771

93. anteisoheptadecanoyl-Phosphatidylglycerophosphate phosphohydrolase, EC 3.1.3.27
   H2O + Phosphatidylglycerophosphate (14-methyl-hexadecanoyl, anteiso-C17) → Phosphatidylglycerol (14-methyl-hexadecanoyl, anteiso-C17) + phosphate  (cytosol)
   Genes: ERR1022287.contigs.RAST.CDS.1090

94. anteisoheptadecanoyl-CDPdiacylglycerol-serine O-phosphatidyltransferase, EC 2.7.8.8
   CDP-1,2-dianteisoheptadecanoylglycerol (14-methyl-hexadecanoyl, anteiso-C17) + L-serine → CMP + H+ + Phosphatidylserine (14-methyl-hexadecanoyl, anteiso-C17)  (cytosol)
   Genes: ERR1022287.contigs.RAST.CDS.1793

95. anteisoheptadecanoyl-phosphatidylserine decarboxylase, EC 4.1.1.65
   H+ + Phosphatidylserine (14-methyl-hexadecanoyl, anteiso-C17) → CO2 + Phosphatidylethanolamine (14-methyl-hexadecanoyl, anteiso-C17)  (cytosol)
   Genes: ERR1022287.contigs.RAST.CDS.1794

96. isotetradecanoyl-glycerol-3-phosphate O-acyltransferase, EC 2.3.1.15
   Glycerol 3-phosphate + H+ + fa1coa,Iso-C14:0 CoA Isotetradecanoyl-CoA → 1-isotetradecanoyl-sn-glycerol 3-phosphate (12-methyl-tridecanoyl, iso-C14) + CoA  (cytosol)
   Genes: ERR1022287.contigs.RAST.CDS.1916 and ERR1022287.contigs.RAST.CDS.1875

97. isotetradecanoyl-1-acylglycerol-3-phosphate O-acyltransferase, EC 2.3.1.51
   1-isotetradecanoyl-sn-glycerol 3-phosphate (12-methyl-tridecanoyl, iso-C14) + fa1coa,Iso-C14:0 CoA Isotetradecanoyl-CoA → CoA + H+ + 1,2-diisotetradecanoyl-sn-glycerol 3-phosphate (12-methyl-tridecanoyl, iso-C14)  (cytosol)
   Genes: ERR1022287.contigs.RAST.CDS.1461 or ERR1022287.contigs.RAST.CDS.2525 or ERR1022287.contigs.RAST.CDS.397

98. isotetradecanoyl-phosphatidate cytidylyltransferase, EC 2.7.7.41
   CTP + H+ + 1,2-diisotetradecanoyl-sn-glycerol 3-phosphate (12-methyl-tridecanoyl, iso-C14) → CDP-1,2-diisotetradecanoylglycerol (12-methyl-tridecanoyl, iso-C14) + Diphosphate  (cytosol)
   Genes: ERR1022287.contigs.RAST.CDS.1666

99. isotetradecanoyl-CDPdiacylglycerolsn-glycerol-3-phosphate 3-phosphatidyltransferase, EC 2.7.8.5
   CDP-1,2-diisotetradecanoylglycerol (12-methyl-tridecanoyl, iso-C14) + Glycerol 3-phosphate → CMP + H+ + Phosphatidylglycerophosphate (12-methyltridecanoyl, iso-C14)  (cytosol)
   Genes: ERR1022287.contigs.RAST.CDS.1771

100. isotetradecanoyl-Phosphatidylglycerophosphate phosphohydrolase, EC 3.1.3.27
   H2O + Phosphatidylglycerophosphate (12-methyltridecanoyl, iso-C14) → Phosphatidylglycerol (12-methyltridecanoyl, iso-C14) + phosphate  (cytosol)
   Genes: ERR1022287.contigs.RAST.CDS.1090

101. isotetradecanoyl-CDPdiacylglycerol-serine O-phosphatidyltransferase, EC 2.7.8.8
   CDP-1,2-diisotetradecanoylglycerol (12-methyl-tridecanoyl, iso-C14) + L-serine → CMP + H+ + Phosphatidylserine (12-methyl-tridecanoyl, iso-C14)  (cytosol)
   Genes: ERR1022287.contigs.RAST.CDS.1793

102. isotetradecanoyl-phosphatidylserine decarboxylase, EC 4.1.1.65
   H+ + Phosphatidylserine (12-methyl-tridecanoyl, iso-C14) → CO2 + Phosphatidylethanolamine (12-methyl-tridecanoyl, iso-C14)  (cytosol)
   Genes: ERR1022287.contigs.RAST.CDS.1794

103. isopentadecanoyl-glycerol-3-phosphate O-acyltransferase, EC 2.3.1.15
   Glycerol 3-phosphate + H+ + fa3coa,Iso-C15:0 CoA Isopentadecanoyl-CoA → 1-isopentadecanoyl-sn-glycerol 3-phosphate (13-methyl-tetradecanoyl, iso-C15) + CoA  (cytosol)
   Genes: ERR1022287.contigs.RAST.CDS.1916 and ERR1022287.contigs.RAST.CDS.1875

104. isopentadecanoyl-1-acylglycerol-3-phosphate O-acyltransferase, EC 2.3.1.51
   1-isopentadecanoyl-sn-glycerol 3-phosphate (13-methyl-tetradecanoyl, iso-C15) + fa3coa,Iso-C15:0 CoA Isopentadecanoyl-CoA → CoA + H+ + 1,2-diisopentadecanoyl-sn-glycerol 3-phosphate (13-methyl-tetradecanoyl, iso-C15)  (cytosol)
   Genes: ERR1022287.contigs.RAST.CDS.1461 or ERR1022287.contigs.RAST.CDS.397 or ERR1022287.contigs.RAST.CDS.2525

105. isopentadecanoyl-phosphatidate cytidylyltransferase, EC 2.7.7.41
   CTP + H+ + 1,2-diisopentadecanoyl-sn-glycerol 3-phosphate (13-methyl-tetradecanoyl, iso-C15) → CDP-1,2-diisopentadecanoylglycerol (13-methyl-tetradecanoyl, iso-C15) + Diphosphate  (cytosol)
   Genes: ERR1022287.contigs.RAST.CDS.1666

106. isopentadecanoyl-CDPdiacylglycerolsn-glycerol-3-phosphate 3-phosphatidyltransferase, EC 2.7.8.5
   CDP-1,2-diisopentadecanoylglycerol (13-methyl-tetradecanoyl, iso-C15) + Glycerol 3-phosphate → CMP + H+ + Phosphatidylglycerophosphate (13-methyltetradecanoyl, iso-C15)  (cytosol)
   Genes: ERR1022287.contigs.RAST.CDS.1771

107. isopentadecanoyl-Phosphatidylglycerophosphate phosphohydrolase, EC 3.1.3.27
   H2O + Phosphatidylglycerophosphate (13-methyltetradecanoyl, iso-C15) → Phosphatidylglycerol (13-methyltetradecanoyl, iso-C15) + phosphate  (cytosol)
   Genes: ERR1022287.contigs.RAST.CDS.1090

108. isopentadecanoyl-CDPdiacylglycerol-serine O-phosphatidyltransferase, EC 2.7.8.8
   CDP-1,2-diisopentadecanoylglycerol (13-methyl-tetradecanoyl, iso-C15) + L-serine → CMP + H+ + Phosphatidylserine (13-methyl-tetradecanoyl, iso-C15)  (cytosol)
   Genes: ERR1022287.contigs.RAST.CDS.1793

109. isopentadecanoyl-phosphatidylserine decarboxylase, EC 4.1.1.65
   H+ + Phosphatidylserine (13-methyl-tetradecanoyl, iso-C15) → CO2 + Phosphatidylethanolamine (13-methyl-tetradecanoyl, iso-C15)  (cytosol)
   Genes: ERR1022287.contigs.RAST.CDS.1794

110. isohexadecanoyl-glycerol-3-phosphate O-acyltransferase, EC 2.3.1.15
   Glycerol 3-phosphate + H+ + fa6coa,Iso-C16:0 CoA Isohexadecanoyl-CoA → 1-isohexadecanoyl-sn-glycerol 3-phosphate (14-methyl-pentadecanoyl, iso-C16) + CoA  (cytosol)
   Genes: ERR1022287.contigs.RAST.CDS.1875 and ERR1022287.contigs.RAST.CDS.1916

111. isohexadecanoyl-1-acylglycerol-3-phosphate O-acyltransferase, EC 2.3.1.51
   1-isohexadecanoyl-sn-glycerol 3-phosphate (14-methyl-pentadecanoyl, iso-C16) + fa6coa,Iso-C16:0 CoA Isohexadecanoyl-CoA → CoA + H+ + 1,2-diisohexadecanoyl-sn-glycerol 3-phosphate (14-methyl-pentadecanoyl, iso-C16)  (cytosol)
   Genes: ERR1022287.contigs.RAST.CDS.1461 or ERR1022287.contigs.RAST.CDS.397 or ERR1022287.contigs.RAST.CDS.2525

112. isohexadecanoyl-phosphatidate cytidylyltransferase, EC 2.7.7.41
   CTP + H+ + 1,2-diisohexadecanoyl-sn-glycerol 3-phosphate (14-methyl-pentadecanoyl, iso-C16) → CDP-1,2-diisohexadecanoylglycerol (14-methyl-pentadecanoyl, iso-C16) + Diphosphate  (cytosol)
   Genes: ERR1022287.contigs.RAST.CDS.1666

113. isohexadecanoyl-CDPdiacylglycerolsn-glycerol-3-phosphate 3-phosphatidyltransferase, EC 2.7.8.5
   CDP-1,2-diisohexadecanoylglycerol (14-methyl-pentadecanoyl, iso-C16) + Glycerol 3-phosphate → CMP + H+ + Phosphatidylglycerophosphate (14-methylpentadecanoyl, iso-C16)  (cytosol)
   Genes: ERR1022287.contigs.RAST.CDS.1771

114. isohexadecanoyl-Phosphatidylglycerophosphate phosphohydrolase, EC 3.1.3.27
   H2O + Phosphatidylglycerophosphate (14-methylpentadecanoyl, iso-C16) → Phosphatidylglycerol (14-methylpentadecanoyl, iso-C16) + phosphate  (cytosol)
   Genes: ERR1022287.contigs.RAST.CDS.1090

115. isohexadecanoyl-CDPdiacylglycerol-serine O-phosphatidyltransferase, EC 2.7.8.8
   CDP-1,2-diisohexadecanoylglycerol (14-methyl-pentadecanoyl, iso-C16) + L-serine → CMP + H+ + Phosphatidylserine (14-methyl-pentadecanoyl, iso-C16)  (cytosol)
   Genes: ERR1022287.contigs.RAST.CDS.1793

116. isohexadecanoyl-phosphatidylserine decarboxylase, EC 4.1.1.65
   H+ + Phosphatidylserine (14-methyl-pentadecanoyl, iso-C16) → CO2 + Phosphatidylethanolamine (14-methyl-pentadecanoyl, iso-C16)  (cytosol)
   Genes: ERR1022287.contigs.RAST.CDS.1794

117. isoheptadecanoyl-glycerol-3-phosphate O-acyltransferase, EC 2.3.1.15
   Glycerol 3-phosphate + fa11coa, Iso-C17:0 CoA Isoheptadecanoyl-CoA → 1-isoheptadecanoyl-sn-glycerol 3-phosphate (15-methyl-hexadecanoyl, iso-C17) + CoA  (cytosol)
   Genes: ERR1022287.contigs.RAST.CDS.1875 and ERR1022287.contigs.RAST.CDS.1916

118. isoheptadecanoyl-1-acylglycerol-3-phosphate O-acyltransferase, EC 2.3.1.51
   1-isoheptadecanoyl-sn-glycerol 3-phosphate (15-methyl-hexadecanoyl, iso-C17) + fa11coa, Iso-C17:0 CoA Isoheptadecanoyl-CoA → CoA + 1,2-diisoheptadecanoyl-sn-glycerol 3-phosphate (15-methyl-hexadecanoyl, iso-C17)  (cytosol)
   Genes: ERR1022287.contigs.RAST.CDS.2525 or ERR1022287.contigs.RAST.CDS.397 or ERR1022287.contigs.RAST.CDS.1461

119. isoheptadecanoyl-phosphatidate cytidylyltransferase, EC 2.7.7.41
   CTP + H+ + 1,2-diisoheptadecanoyl-sn-glycerol 3-phosphate (15-methyl-hexadecanoyl, iso-C17) → CDP-1,2-diisoheptadecanoylglycerol (15-methyl-hexadecanoyl, iso-C17) + Diphosphate  (cytosol)
   Genes: ERR1022287.contigs.RAST.CDS.1666

120. isoheptadecanoyl-CDPdiacylglycerolsn-glycerol-3-phosphate 3-phosphatidyltransferase, EC 2.7.8.5
   CDP-1,2-diisoheptadecanoylglycerol (15-methyl-hexadecanoyl, iso-C17) + Glycerol 3-phosphate → CMP + H+ + Phosphatidylglycerophosphate (15-methyl-hexadecanoyl, iso-C17)  (cytosol)
   Genes: ERR1022287.contigs.RAST.CDS.1771

121. isoheptadecanoyl-Phosphatidylglycerophosphate phosphohydrolase, EC 3.1.3.27
   H2O + Phosphatidylglycerophosphate (15-methyl-hexadecanoyl, iso-C17) → Phosphatidylglycerol (15-methyl-hexadecanoyl, iso-C17) + phosphate  (cytosol)
   Genes: ERR1022287.contigs.RAST.CDS.1090

122. isoheptadecanoyl-CDPdiacylglycerol-serine O-phosphatidyltransferase, EC 2.7.8.8
   CDP-1,2-diisoheptadecanoylglycerol (15-methyl-hexadecanoyl, iso-C17) + L-serine → CMP + H+ + Phosphatidylserine (15-methyl-hexadecanoyl, iso-C17)  (cytosol)
   Genes: ERR1022287.contigs.RAST.CDS.1793

123. isoheptadecanoyl-phosphatidylserine decarboxylase, EC 4.1.1.65
   H+ + Phosphatidylserine (15-methyl-hexadecanoyl, iso-C17) → CO2 + Phosphatidylethanolamine (15-methyl-hexadecanoyl, iso-C17)  (cytosol)
   Genes: ERR1022287.contigs.RAST.CDS.1794

124. glycerol-3-phosphate cytidylyltransferase, EC 2.7.7.39
   CTP + Glycerol 3-phosphate + H+ → CDPglycerol + Diphosphate  (cytosol)

125. Glycerol-3-Phosphate Dehydrogenase (NAD), EC 1.1.1.94
   Glycerol 3-phosphate + NAD+ ⇌ Dihydroxyacetone phosphate + H+ + NADH  (cytosol)
   Genes: ERR1022287.contigs.RAST.CDS.1915

126. glycerol-3-phosphate dehydrogenase (NADP), EC 1.1.1.94
   Glycerol 3-phosphate + NADP+ → Dihydroxyacetone phosphate + H+ + NADPH  (cytosol)
   Genes: ERR1022287.contigs.RAST.CDS.1915

127. Phosphatidylserine syntase (n-C14:0), EC 2.7.8.8
   CDP-1,2-ditetradecanoylglycerol + L-serine → CMP + H+ + phosphatidylserine (ditetradecanoyl, n-C14:0)  (cytosol)
   Genes: ERR1022287.contigs.RAST.CDS.1793

128. Phosphatidylserine decarboxylase (n-C14:0), EC 4.1.1.65
   H+ + phosphatidylserine (ditetradecanoyl, n-C14:0) → CO2 + phosphatidylethanolamine (ditetradecanoyl, n-C14:0)  (cytosol)
   Genes: ERR1022287.contigs.RAST.CDS.1794

129. Glycerophosphodiester Phosphodiesterase (Glycerophosphocholine), EC 3.1.4.2, 3.1.4.46
   sn-Glycero-3-phosphocholine + H2O → Choline + Glycerol 3-phosphate + H+  (cytosol)
   Genes: ERR1022287.contigs.RAST.CDS.2130

130. Lysophospholipase L1 (2-acylglycerophosphoethanolamine, n-C12:0), EC 3.1.1.5
   1-Acyl-sn-glycero-3-phosphoethanolamine (n-C12:0) + H2O → laurate + sn-Glycero-3-phosphoethanolamine + H+  (cytosol)
   Genes: ERR1022287.contigs.RAST.CDS.612

131. Glycerophosphodiester phosphodiesterase (Glycerophosphoethanolamine), EC 3.1.4.46
   sn-Glycero-3-phosphoethanolamine + H2O → Ethanolamine + Glycerol 3-phosphate + H+  (cytosol)
   Genes: ERR1022287.contigs.RAST.CDS.2130

132. Lysophospholipase L1 (2-acylglycerophosphoethanolamine, n-C14:0), EC 3.1.1.5
   1-Acyl-sn-glycero-3-phosphoethanolamine (n-C14:0) + H2O → sn-Glycero-3-phosphoethanolamine + H+ + tetradecanoate (n-C14:0)  (cytosol)
   Genes: ERR1022287.contigs.RAST.CDS.612

133. Lysophospholipase L1 (2-acylglycerophosphoethanolamine, n-C14:1), EC 3.1.1.5
   1-Acyl-sn-glycero-3-phosphoethanolamine (n-C14:1) + H2O → sn-Glycero-3-phosphoethanolamine + H+ + tetradecenoate (n-C14:1)  (cytosol)
   Genes: ERR1022287.contigs.RAST.CDS.612

134. Lysophospholipase L1 (2-acylglycerophosphoethanolamine, n-C16:0), EC 3.1.1.5
   1-Acyl-sn-glycero-3-phosphoethanolamine (n-C16:0) + H2O → sn-Glycero-3-phosphoethanolamine + H+ + Hexadecanoate (n-C16:0)  (cytosol)
   Genes: ERR1022287.contigs.RAST.CDS.612

135. Lysophospholipase L1 (2-acylglycerophosphoethanolamine, n-C16:1), EC 3.1.1.5
   1-Acyl-sn-glycero-3-phosphoethanolamine (n-C16:1) + H2O → sn-Glycero-3-phosphoethanolamine + H+ + Hexadecenoate (n-C16:1)  (cytosol)
   Genes: ERR1022287.contigs.RAST.CDS.612

136. Lysophospholipase L1 (2-acylglycerophosphoethanolamine, n-C18:0), EC 3.1.1.5
   1-Acyl-sn-glycero-3-phosphoethanolamine (n-C18:0) + H2O → sn-Glycero-3-phosphoethanolamine + H+ + octadecanoate (n-C18:0)  (cytosol)
   Genes: ERR1022287.contigs.RAST.CDS.612

137. Lysophospholipase L1 (2-acylglycerophosphoethanolamine, n-C18:1), EC 3.1.1.5
   1-Acyl-sn-glycero-3-phosphoethanolamine (n-C18:1) + H2O → sn-Glycero-3-phosphoethanolamine + H+ + octadecenoate (n-C18:1)  (cytosol)
   Genes: ERR1022287.contigs.RAST.CDS.612

138. Lysophospholipase L1 (2-acylglycerophosphoglycerol, n-C12:0), EC 3.1.1.5
   1-Acyl-sn-glycero-3-phosphoglycerol (n-C12:0) + H2O → laurate + Glycerophosphoglycerol + H+  (cytosol)
   Genes: ERR1022287.contigs.RAST.CDS.612

139. Glycerophosphodiester phosphodiesterase (Glycerophosphoglycerol), EC 3.1.4.46
   Glycerophosphoglycerol + H2O → Glycerol 3-phosphate + Glycerol + H+  (cytosol)
   Genes: ERR1022287.contigs.RAST.CDS.2130

140. Lysophospholipase L1 (2-acylglycerophosphoglycerol, n-C14:0), EC 3.1.1.5
   1-Acyl-sn-glycero-3-phosphoglycerol (n-C14:0) + H2O → Glycerophosphoglycerol + H+ + tetradecanoate (n-C14:0)  (cytosol)
   Genes: ERR1022287.contigs.RAST.CDS.612

141. Lysophospholipase L1 (2-acylglycerophosphoglycerol, n-C14:1), EC 3.1.1.5
   1-Acyl-sn-glycero-3-phosphoglycerol (n-C14:1) + H2O → Glycerophosphoglycerol + H+ + tetradecenoate (n-C14:1)  (cytosol)
   Genes: ERR1022287.contigs.RAST.CDS.612

142. Lysophospholipase L1 (2-acylglycerophosphoglycerol, n-C16:0), EC 3.1.1.5
   1-Acyl-sn-glycero-3-phosphoglycerol (n-C16:0) + H2O → Glycerophosphoglycerol + H+ + Hexadecanoate (n-C16:0)  (cytosol)
   Genes: ERR1022287.contigs.RAST.CDS.612

143. Lysophospholipase L1 (2-acylglycerophosphoglycerol, n-C16:1), EC 3.1.1.5
   1-Acyl-sn-glycero-3-phosphoglycerol (n-C16:1) + H2O → Glycerophosphoglycerol + H+ + Hexadecenoate (n-C16:1)  (cytosol)
   Genes: ERR1022287.contigs.RAST.CDS.612

144. Lysophospholipase L1 (2-acylglycerophosphoglycerol, n-C18:0), EC 3.1.1.5
   1-Acyl-sn-glycero-3-phosphoglycerol (n-C18:0) + H2O → Glycerophosphoglycerol + H+ + octadecanoate (n-C18:0)  (cytosol)
   Genes: ERR1022287.contigs.RAST.CDS.612

145. Lysophospholipase L1 (2-acylglycerophosphoglycerol, n-C18:1), EC 3.1.1.5
   1-Acyl-sn-glycero-3-phosphoglycerol (n-C18:1) + H2O → Glycerophosphoglycerol + H+ + octadecenoate (n-C18:1)  (cytosol)
   Genes: ERR1022287.contigs.RAST.CDS.612

146. Lysophospholipase L2 (2-acylglycerophosphotidate, n-C12:0), EC 3.1.1.5
   2-dodecanoyl-sn-glycerol 3-phosphate + H2O → laurate + Glycerol 3-phosphate + 2 H+  (cytosol)
   Genes: ERR1022287.contigs.RAST.CDS.612

147. Lysophospholipase L2 (2-acylglycerophosphotidate, n-C14:0), EC 3.1.1.5
   2-tetradecanoyl-sn-glycerol 3-phosphate + H2O → Glycerol 3-phosphate + 2 H+ + tetradecanoate (n-C14:0)  (cytosol)
   Genes: ERR1022287.contigs.RAST.CDS.612

148. Lysophospholipase L2 (2-acylglycerophosphotidate, n-C14:1), EC 3.1.1.5
   2-tetradec-7-enoyl-sn-glycerol 3-phosphate + H2O → Glycerol 3-phosphate + 2 H+ + tetradecenoate (n-C14:1)  (cytosol)
   Genes: ERR1022287.contigs.RAST.CDS.612

149. Lysophospholipase L2 (2-acylglycerophosphotidate, n-C16:0), EC 3.1.1.5
   2-hexadecanoyl-sn-glycerol 3-phosphate + H2O → Glycerol 3-phosphate + 2 H+ + Hexadecanoate (n-C16:0)  (cytosol)
   Genes: ERR1022287.contigs.RAST.CDS.612

150. Lysophospholipase L2 (2-acylglycerophosphotidate, n-C16:1), EC 3.1.1.5
   2-hexadec-9-enoyl-sn-glycerol 3-phosphate + H2O → Glycerol 3-phosphate + 2 H+ + Hexadecenoate (n-C16:1)  (cytosol)
   Genes: ERR1022287.contigs.RAST.CDS.612

151. Lysophospholipase L2 (2-acylglycerophosphotidate, n-C18:0), EC 3.1.1.5
   2-octadecanoyl-sn-glycerol 3-phosphate + H2O → Glycerol 3-phosphate + 2 H+ + octadecanoate (n-C18:0)  (cytosol)
   Genes: ERR1022287.contigs.RAST.CDS.612

152. Lysophospholipase L2 (2-acylglycerophosphotidate, n-C18:1), EC 3.1.1.5
   2-octadec-11-enoyl-sn-glycerol 3-phosphate + H2O → Glycerol 3-phosphate + 2 H+ + octadecenoate (n-C18:1)  (cytosol)
   Genes: ERR1022287.contigs.RAST.CDS.612

153. Lysophospholipase L2 (2-acylglycerophosphoethanolamine, n-C12:0), EC 3.1.1.5
   2-Acyl-sn-glycero-3-phosphoethanolamine (n-C12:0) + H2O → laurate + sn-Glycero-3-phosphoethanolamine + H+  (cytosol)
   Genes: ERR1022287.contigs.RAST.CDS.612

154. Lysophospholipase L2 (2-acylglycerophosphoethanolamine, n-C14:0), EC 3.1.1.5
   2-Acyl-sn-glycero-3-phosphoethanolamine (n-C14:0) + H2O → sn-Glycero-3-phosphoethanolamine + H+ + tetradecanoate (n-C14:0)  (cytosol)
   Genes: ERR1022287.contigs.RAST.CDS.612

155. Lysophospholipase L2 (2-acylglycerophosphoethanolamine, n-C14:1), EC 3.1.1.5
   2-Acyl-sn-glycero-3-phosphoethanolamine (n-C14:1) + H2O → sn-Glycero-3-phosphoethanolamine + H+ + tetradecenoate (n-C14:1)  (cytosol)
   Genes: ERR1022287.contigs.RAST.CDS.612

156. Lysophospholipase L2 (2-acylglycerophosphoethanolamine, n-C16:0), EC 3.1.1.5
   2-Acyl-sn-glycero-3-phosphoethanolamine (n-C16:0) + H2O → sn-Glycero-3-phosphoethanolamine + H+ + Hexadecanoate (n-C16:0)  (cytosol)
   Genes: ERR1022287.contigs.RAST.CDS.612

157. Lysophospholipase L2 (2-acylglycerophosphoethanolamine, n-C16:1), EC 3.1.1.5
   2-Acyl-sn-glycero-3-phosphoethanolamine (n-C16:1) + H2O → sn-Glycero-3-phosphoethanolamine + H+ + Hexadecenoate (n-C16:1)  (cytosol)
   Genes: ERR1022287.contigs.RAST.CDS.612

158. Lysophospholipase L2 (2-acylglycerophosphoethanolamine, n-C18:0), EC 3.1.1.5
   2-Acyl-sn-glycero-3-phosphoethanolamine (n-C18:0) + H2O → sn-Glycero-3-phosphoethanolamine + H+ + octadecanoate (n-C18:0)  (cytosol)
   Genes: ERR1022287.contigs.RAST.CDS.612

159. Lysophospholipase L2 (2-acylglycerophosphoethanolamine, n-C18:1), EC 3.1.1.5
   2-Acyl-sn-glycero-3-phosphoethanolamine (n-C18:1) + H2O → sn-Glycero-3-phosphoethanolamine + H+ + octadecenoate (n-C18:1)  (cytosol)
   Genes: ERR1022287.contigs.RAST.CDS.612

160. Lysophospholipase L2 (2-acylglycerophosphoglycerol, n-C12:0), EC 3.1.1.5
   2-Acyl-sn-glycero-3-phosphoglycerol (n-C12:0) + H2O → laurate + Glycerophosphoglycerol + H+  (cytosol)
   Genes: ERR1022287.contigs.RAST.CDS.612

161. Lysophospholipase L2 (2-acylglycerophosphoglycerol, n-C14:0), EC 3.1.1.5
   2-Acyl-sn-glycero-3-phosphoglycerol (n-C14:0) + H2O → Glycerophosphoglycerol + H+ + tetradecanoate (n-C14:0)  (cytosol)
   Genes: ERR1022287.contigs.RAST.CDS.612

162. Lysophospholipase L2 (2-acylglycerophosphoglycerol, n-C14:1), EC 3.1.1.5
   2-Acyl-sn-glycero-3-phosphoglycerol (n-C14:1) + H2O → Glycerophosphoglycerol + H+ + tetradecenoate (n-C14:1)  (cytosol)
   Genes: ERR1022287.contigs.RAST.CDS.612

163. Lysophospholipase L2 (2-acylglycerophosphoglycerol, n-C16:0), EC 3.1.1.5
   2-Acyl-sn-glycero-3-phosphoglycerol (n-C16:0) + H2O → Glycerophosphoglycerol + H+ + Hexadecanoate (n-C16:0)  (cytosol)
   Genes: ERR1022287.contigs.RAST.CDS.612

164. Lysophospholipase L2 (2-acylglycerophosphoglycerol, n-C16:1), EC 3.1.1.5
   2-Acyl-sn-glycero-3-phosphoglycerol (n-C16:1) + H2O → Glycerophosphoglycerol + H+ + Hexadecenoate (n-C16:1)  (cytosol)
   Genes: ERR1022287.contigs.RAST.CDS.612

165. Lysophospholipase L2 (2-acylglycerophosphoglycerol, n-C18:0), EC 3.1.1.5
   2-Acyl-sn-glycero-3-phosphoglycerol (n-C18:0) + H2O → Glycerophosphoglycerol + H+ + octadecanoate (n-C18:0)  (cytosol)
   Genes: ERR1022287.contigs.RAST.CDS.612

166. Lysophospholipase L2 (2-acylglycerophosphoglycerol, n-C18:1), EC 3.1.1.5
   2-Acyl-sn-glycero-3-phosphoglycerol (n-C18:1) + H2O → Glycerophosphoglycerol + H+ + octadecenoate (n-C18:1)  (cytosol)
   Genes: ERR1022287.contigs.RAST.CDS.612

Subsystem: Glycerophospholipid metabolism